Clusters of the STRING functional association network
Organism: Aspergillus sclerotialis
Each line gives the genes, then the name.

PHISCL_10997 (Glucan 1,3-beta-glucosidase); PHISCL_10523 (Uncharacterized protein); PHISCL_08641 (Beta-glucosidase); PHISCL_10588 (Uncharacterized protein); PHISCL_08342 (Beta-glucosidase); PHISCL_03711 (Glucanase); PHISCL_06684 (Beta-glucosidase); PHISCL_01750 (Glucan 1,3-beta-glucosidase); PHISCL_06330 (Glucanase); PHISCL_01800 (Beta-glucosidase); PHISCL_01303 (Fn3_like domain-containing protein); PHISCL_06926 (Glucan 1,3-beta-glucosidase); PHISCL_00821 (Beta-glucosidase); PHISCL_02447 (Beta-glucosidase); PHISCL_04759 (Fn3_like domain-containing protein); PHISCL_03049 (Fn3_like domain-containing protein); PHISCL_03710 (FCBD) -> Cellulose metabolic process, and Glucan exo-1,3-beta-glucosidase activity
PHISCL_10523 (Uncharacterized protein); PHISCL_08641 (Beta-glucosidase); PHISCL_08342 (Beta-glucosidase); PHISCL_03711 (Glucanase); PHISCL_06330 (Glucanase); PHISCL_01800 (Beta-glucosidase); PHISCL_00821 (Beta-glucosidase); PHISCL_02447 (Beta-glucosidase); PHISCL_04759 (Fn3_like domain-containing protein); PHISCL_03049 (Fn3_like domain-containing protein); PHISCL_03710 (FCBD) -> Cellulose metabolic process
PHISCL_08342 (Beta-glucosidase); PHISCL_03711 (Glucanase); PHISCL_06330 (Glucanase); PHISCL_01800 (Beta-glucosidase); PHISCL_02447 (Beta-glucosidase); PHISCL_03710 (FCBD) -> Mixed, incl. Glycosyl hydrolase family 7, and Glycosyl hydrolase family 1
PHISCL_10997 (Glucan 1,3-beta-glucosidase); PHISCL_10588 (Uncharacterized protein); PHISCL_01750 (Glucan 1,3-beta-glucosidase); PHISCL_01303 (Fn3_like domain-containing protein); PHISCL_06926 (Glucan 1,3-beta-glucosidase) -> Glucan exo-1,3-beta-glucosidase activity, and Glucan endo-1,3-beta-D-glucosidase activity
PHISCL_05342 (Beta-glucosidase); PHISCL_02099 (Fn3_like domain-containing protein); PHISCL_01508 (Cellulase domain-containing protein); PHISCL_00187 (MINDY_DUB domain-containing protein); PHISCL_00446 (Cellulase domain-containing protein) -> Mixed, incl. Propionyl-CoA catabolism, and Glycosyl hydrolase family 1
PHISCL_08587 (Glycoside hydrolase family 5); PHISCL_06491 (Uncharacterized protein); PHISCL_06617 (Glucan 1,3-beta-glucosidase); PHISCL_00423 (1,3-beta-glucan synthase); PHISCL_02556 (Uncharacterized protein) -> Glucan endo-1,3-beta-D-glucosidase activity, and Glucan endo-1,6-beta-glucosidase activity
PHISCL_09962 (RING finger domain protein); PHISCL_07574 (Glucanase); PHISCL_06502 (Cellulase domain-containing protein); PHISCL_04675 (DUF255 domain protein); PHISCL_02450 (Beta-glucosidase) -> Mixed, incl. Thioredoxin-like, and Cellulose degradation
PHISCL_10284 (Transferase hexapeptide); PHISCL_09206 (WD_REPEATS_REGION domain-containing protein); PHISCL_09138 (Kinesin-like protein); PHISCL_07779 (Calponin); PHISCL_08392 (Uncharacterized protein); PHISCL_07244 (Uncharacterized protein); PHISCL_07661 (F-actin-capping protein subunit beta); PHISCL_08967 (Dynein light chain); PHISCL_07353 (Uncharacterized protein); nudF (Nuclear distribution protein nudF); PHISCL_08172 (Uncharacterized protein); PHISCL_08067 (Tubulin alpha chain); PHISCL_07913 (Dynein light chain); PHISCL_07865 (Uncharacterized protein); PHISCL_06229 (Dynactin); PHISCL_06325 (Nuclear movement protein nudc); PHISCL_04735 (Uncharacterized protein); PHISCL_09715 (F-actin-capping protein subunit beta); PHISCL_08002 (Tubulin alpha chain); PHISCL_04282 (RRN9 domain-containing protein); PHISCL_03860 (Urease); PHISCL_04374 (Urease); PHISCL_08983 (Dynactin); PHISCL_09368 (Leucine Rich Repeat protein); PHISCL_03548 (Zn(2)-C6 fungal-type domain-containing protein); PHISCL_02499 (Nuclear distribution protein nudE); PHISCL_06256 (Dynein intermediate chain); PHISCL_03549 (Uncharacterized protein); PHISCL_04666 (Mis6 domain protein); PHISCL_03142 (Uncharacterized protein); PHISCL_02655 (Dynein light intermediate chain); PHISCL_03550 (F-actin-capping protein subunit alpha); PHISCL_04091 (Dynein heavy chain); PHISCL_04035 (Actin-related protein); PHISCL_01271 (Tubulin beta chain); PHISCL_02872 (Actin-related protein RO7); PHISCL_00752 (Tubulin beta chain) -> Mixed, incl. Microtubule associated complex, and F-actin capping protein complex
PHISCL_09206 (WD_REPEATS_REGION domain-containing protein); PHISCL_09138 (Kinesin-like protein); PHISCL_07779 (Calponin); PHISCL_08392 (Uncharacterized protein); PHISCL_08967 (Dynein light chain); nudF (Nuclear distribution protein nudF); PHISCL_08172 (Uncharacterized protein); PHISCL_08067 (Tubulin alpha chain); PHISCL_07913 (Dynein light chain); PHISCL_06325 (Nuclear movement protein nudc); PHISCL_08002 (Tubulin alpha chain); PHISCL_03860 (Urease); PHISCL_04374 (Urease); PHISCL_02499 (Nuclear distribution protein nudE); PHISCL_06256 (Dynein intermediate chain); PHISCL_04666 (Mis6 domain protein); PHISCL_03142 (Uncharacterized protein); PHISCL_02655 (Dynein light intermediate chain); PHISCL_04091 (Dynein heavy chain); PHISCL_01271 (Tubulin beta chain); PHISCL_00752 (Tubulin beta chain) -> Microtubule-based movement, and Urease complex
PHISCL_09138 (Kinesin-like protein); PHISCL_07779 (Calponin); PHISCL_08392 (Uncharacterized protein); PHISCL_08967 (Dynein light chain); PHISCL_08172 (Uncharacterized protein); PHISCL_08067 (Tubulin alpha chain); PHISCL_07913 (Dynein light chain); PHISCL_08002 (Tubulin alpha chain); PHISCL_06256 (Dynein intermediate chain); PHISCL_04666 (Mis6 domain protein); PHISCL_03142 (Uncharacterized protein); PHISCL_02655 (Dynein light intermediate chain); PHISCL_04091 (Dynein heavy chain); PHISCL_01271 (Tubulin beta chain); PHISCL_00752 (Tubulin beta chain) -> Cytoplasmic dynein complex, and Structural constituent of cytoskeleton
PHISCL_08967 (Dynein light chain); PHISCL_07913 (Dynein light chain); PHISCL_06256 (Dynein intermediate chain); PHISCL_03142 (Uncharacterized protein); PHISCL_04091 (Dynein heavy chain) -> Dynein intermediate chain binding
PHISCL_09138 (Kinesin-like protein); PHISCL_07779 (Calponin); PHISCL_08067 (Tubulin alpha chain); PHISCL_08002 (Tubulin alpha chain); PHISCL_01271 (Tubulin beta chain); PHISCL_00752 (Tubulin beta chain) -> Tubulin, and Calponin homology domain
PHISCL_09206 (WD_REPEATS_REGION domain-containing protein); nudF (Nuclear distribution protein nudF); PHISCL_06325 (Nuclear movement protein nudc); PHISCL_03860 (Urease); PHISCL_04374 (Urease); PHISCL_02499 (Nuclear distribution protein nudE) -> Nickel, and Establishment of spindle orientation
PHISCL_10284 (Transferase hexapeptide); PHISCL_07244 (Uncharacterized protein); PHISCL_07661 (F-actin-capping protein subunit beta); PHISCL_07353 (Uncharacterized protein); PHISCL_07865 (Uncharacterized protein); PHISCL_06229 (Dynactin); PHISCL_04735 (Uncharacterized protein); PHISCL_09715 (F-actin-capping protein subunit beta); PHISCL_04282 (RRN9 domain-containing protein); PHISCL_08983 (Dynactin); PHISCL_09368 (Leucine Rich Repeat protein); PHISCL_03548 (Zn(2)-C6 fungal-type domain-containing protein); PHISCL_03549 (Uncharacterized protein); PHISCL_03550 (F-actin-capping protein subunit alpha); PHISCL_04035 (Actin-related protein); PHISCL_02872 (Actin-related protein RO7) -> F-actin capping protein complex, and Dynactin complex
PHISCL_07661 (F-actin-capping protein subunit beta); PHISCL_07353 (Uncharacterized protein); PHISCL_06229 (Dynactin); PHISCL_04735 (Uncharacterized protein); PHISCL_09715 (F-actin-capping protein subunit beta); PHISCL_08983 (Dynactin); PHISCL_09368 (Leucine Rich Repeat protein); PHISCL_03549 (Uncharacterized protein); PHISCL_03550 (F-actin-capping protein subunit alpha); PHISCL_04035 (Actin-related protein); PHISCL_02872 (Actin-related protein RO7) -> Dynactin complex, and F-actin capping protein complex
PHISCL_07353 (Uncharacterized protein); PHISCL_06229 (Dynactin); PHISCL_04735 (Uncharacterized protein); PHISCL_08983 (Dynactin); PHISCL_02872 (Actin-related protein RO7) -> Dynactin complex
PHISCL_10787 (Uncharacterized protein); PHISCL_11290 (Uncharacterized protein); PHISCL_10434 (Actin); PHISCL_10026 (Cytoskeleton assembly control protein); SLX4 (Structure-specific endonuclease subunit SLX4); PHISCL_09471 (Arp2 3 complex); PHISCL_08465 (Actin associated protein Wsp1); PHISCL_08873 (ADF-H domain-containing protein); PHISCL_09459 (WH2 domain-containing protein); PHISCL_07955 (RRM domain-containing protein); PHISCL_07122 (Arp2 3 complex); PHISCL_08908 (SH3 domain-containing protein); PHISCL_07123 (Actin-related protein 2); PHISCL_07279 (Proline-rich, actin-associated protein Vrp1); PHISCL_05914 (Actin monomer binding protein); PHISCL_10848 (Actin-bundling protein); PHISCL_06060 (Uncharacterized protein); PHISCL_05474 (Arp2/3 complex 34 kDa subunit); PHISCL_05249 (Adenylyl cyclase-associated protein); PHISCL_06739 (Uncharacterized protein); PHISCL_05560 (DUF2013 domain-containing protein); PHISCL_04738 (Actin-related protein 2/3 complex subunit 5); PHISCL_04737 (Actin-related protein 2/3 complex subunit 5); PHISCL_09692 (Actin-bundling protein); PHISCL_04958 (PH domain-containing protein); PHISCL_02938 (Profilin); PHISCL_02867 (Uncharacterized protein); PHISCL_07272 (GMF family); PHISCL_01098 (Actin-related protein 2/3 complex subunit); PHISCL_01706 (Actin cortical patch component); PHISCL_01140 (Actin binding protein); PHISCL_00741 (Uncharacterized protein); PHISCL_01772 (Gelsolin repeat protein); PHISCL_00860 (Actin polymerization protein Bzz1); PHISCL_00189 (Actin-related protein 2/3 complex subunit 3) -> RHO GTPases Activate WASPs and WAVEs, and ADF-H/Gelsolin-like domain superfamily
PHISCL_11290 (Uncharacterized protein); PHISCL_10026 (Cytoskeleton assembly control protein); SLX4 (Structure-specific endonuclease subunit SLX4); PHISCL_09471 (Arp2 3 complex); PHISCL_08465 (Actin associated protein Wsp1); PHISCL_09459 (WH2 domain-containing protein); PHISCL_07955 (RRM domain-containing protein); PHISCL_07122 (Arp2 3 complex); PHISCL_08908 (SH3 domain-containing protein); PHISCL_07123 (Actin-related protein 2); PHISCL_07279 (Proline-rich, actin-associated protein Vrp1); PHISCL_06060 (Uncharacterized protein); PHISCL_05474 (Arp2/3 complex 34 kDa subunit); PHISCL_06739 (Uncharacterized protein); PHISCL_05560 (DUF2013 domain-containing protein); PHISCL_04738 (Actin-related protein 2/3 complex subunit 5); PHISCL_04737 (Actin-related protein 2/3 complex subunit 5); PHISCL_07272 (GMF family); PHISCL_01098 (Actin-related protein 2/3 complex subunit); PHISCL_01140 (Actin binding protein); PHISCL_00741 (Uncharacterized protein); PHISCL_00860 (Actin polymerization protein Bzz1); PHISCL_00189 (Actin-related protein 2/3 complex subunit 3) -> RHO GTPases Activate WASPs and WAVEs, and SH3 domain
PHISCL_11290 (Uncharacterized protein); PHISCL_09471 (Arp2 3 complex); PHISCL_07955 (RRM domain-containing protein); PHISCL_07122 (Arp2 3 complex); PHISCL_07123 (Actin-related protein 2); PHISCL_05474 (Arp2/3 complex 34 kDa subunit); PHISCL_05560 (DUF2013 domain-containing protein); PHISCL_04738 (Actin-related protein 2/3 complex subunit 5); PHISCL_04737 (Actin-related protein 2/3 complex subunit 5); PHISCL_01098 (Actin-related protein 2/3 complex subunit); PHISCL_00189 (Actin-related protein 2/3 complex subunit 3) -> Arp2/3 protein complex
PHISCL_09471 (Arp2 3 complex); PHISCL_07955 (RRM domain-containing protein); PHISCL_05474 (Arp2/3 complex 34 kDa subunit); PHISCL_01098 (Actin-related protein 2/3 complex subunit); PHISCL_00189 (Actin-related protein 2/3 complex subunit 3) -> Arp2/3 protein complex
PHISCL_08465 (Actin associated protein Wsp1); PHISCL_09459 (WH2 domain-containing protein); PHISCL_07279 (Proline-rich, actin-associated protein Vrp1); PHISCL_00741 (Uncharacterized protein); PHISCL_00860 (Actin polymerization protein Bzz1) -> Positive regulation of Arp2/3 complex-mediated actin nucleation
PHISCL_10787 (Uncharacterized protein); PHISCL_10434 (Actin); PHISCL_08873 (ADF-H domain-containing protein); PHISCL_05914 (Actin monomer binding protein); PHISCL_10848 (Actin-bundling protein); PHISCL_05249 (Adenylyl cyclase-associated protein); PHISCL_09692 (Actin-bundling protein); PHISCL_04958 (PH domain-containing protein); PHISCL_02938 (Profilin); PHISCL_02867 (Uncharacterized protein); PHISCL_01706 (Actin cortical patch component); PHISCL_01772 (Gelsolin repeat protein) -> Mixed, incl. Actin filament depolymerization, and Fimbrin/Plastin
PHISCL_10787 (Uncharacterized protein); PHISCL_10434 (Actin); PHISCL_08873 (ADF-H domain-containing protein); PHISCL_05249 (Adenylyl cyclase-associated protein); PHISCL_02938 (Profilin) -> Actin filament depolymerization, and Sequestering of actin monomers
PHISCL_11187 (Uncharacterized protein); PHISCL_10613 (Uncharacterized protein); PHISCL_10447 (Uncharacterized protein); PHISCL_10572 (Uncharacterized protein); PHISCL_02307 (Uncharacterized protein) -> Mixed, incl. Structural constituent of cell wall
PHISCL_10034 (Uncharacterized protein); PHISCL_08324 (Uncharacterized protein); PHISCL_05869 (Mitochondrial cation transporter); PHISCL_05870 (Mitochondrial cation transporter); PHISCL_07400 (Uncharacterized protein) -> Tricarboxylate/iron carrier, and Transcription elongation from RNA polymerase II promoter
PHISCL_11191 (Microtubule associated protein); PHISCL_10994 (Kinesin family); PHISCL_10783 (Kinesin family); PHISCL_10099 (Opy2 domain-containing protein); PHISCL_10151 (Uncharacterized protein); PHISCL_09725 (Kinesin family); PHISCL_09964 (Kinetochore protein SPC24); PHISCL_09666 (Uncharacterized protein); PHISCL_09228 (Kinesin family); PHISCL_07615 (CLASP_N domain-containing protein); PHISCL_07498 (Kinesin-like protein); PHISCL_08029 (Kinesin family); PHISCL_11228 (Uncharacterized protein); PHISCL_05417 (Uncharacterized protein); PHISCL_04793 (Kinesin-like protein); PHISCL_04814 (Kinesin family); PHISCL_04206 (Kinetochore protein NUF2); PHISCL_04742 (EB1-like motif protein); PHISCL_07635 (Uncharacterized protein); PHISCL_03837 (Uncharacterized protein); PHISCL_09686 (Noc1p protein); PHISCL_08722 (Rho GTPase activator); PHISCL_04096 (Uncharacterized protein); PHISCL_03365 (Microtubule associated protein); PHISCL_04392 (Kinesin-like protein); PHISCL_04151 (Autophagy-related protein); PHISCL_06147 (Kinesin family); PHISCL_03009 (Calmodulin-binding protein Sha1); PHISCL_07614 (TOG domain-containing protein); PHISCL_02193 (Kinesin-like protein); PHISCL_01037 (Uncharacterized protein); PHISCL_00997 (Anucleate primary sterigmata); PHISCL_00822 (Elongation factor 2 kinase); PHISCL_04740 (Uncharacterized protein); PHISCL_03905 (Kinesin-like protein); PHISCL_02027 (Kinetochore protein spc25); PHISCL_03727 (Uncharacterized protein); PHISCL_03580 (PH domain-containing protein); PHISCL_00472 (STYKc) -> Mixed, incl. Microtubule binding, and Ndc80 complex
PHISCL_11191 (Microtubule associated protein); PHISCL_10994 (Kinesin family); PHISCL_10783 (Kinesin family); PHISCL_10099 (Opy2 domain-containing protein); PHISCL_09725 (Kinesin family); PHISCL_09964 (Kinetochore protein SPC24); PHISCL_09666 (Uncharacterized protein); PHISCL_09228 (Kinesin family); PHISCL_07615 (CLASP_N domain-containing protein); PHISCL_07498 (Kinesin-like protein); PHISCL_08029 (Kinesin family); PHISCL_11228 (Uncharacterized protein); PHISCL_04793 (Kinesin-like protein); PHISCL_04814 (Kinesin family); PHISCL_04206 (Kinetochore protein NUF2); PHISCL_04742 (EB1-like motif protein); PHISCL_07635 (Uncharacterized protein); PHISCL_09686 (Noc1p protein); PHISCL_04096 (Uncharacterized protein); PHISCL_03365 (Microtubule associated protein); PHISCL_04392 (Kinesin-like protein); PHISCL_04151 (Autophagy-related protein); PHISCL_06147 (Kinesin family); PHISCL_03009 (Calmodulin-binding protein Sha1); PHISCL_07614 (TOG domain-containing protein); PHISCL_02193 (Kinesin-like protein); PHISCL_01037 (Uncharacterized protein); PHISCL_00997 (Anucleate primary sterigmata); PHISCL_04740 (Uncharacterized protein); PHISCL_03905 (Kinesin-like protein); PHISCL_02027 (Kinetochore protein spc25); PHISCL_03580 (PH domain-containing protein); PHISCL_00472 (STYKc) -> Microtubule motor activity, and EML4 and NUDC in mitotic spindle formation
PHISCL_11191 (Microtubule associated protein); PHISCL_10994 (Kinesin family); PHISCL_10783 (Kinesin family); PHISCL_09725 (Kinesin family); PHISCL_09964 (Kinetochore protein SPC24); PHISCL_09228 (Kinesin family); PHISCL_07498 (Kinesin-like protein); PHISCL_11228 (Uncharacterized protein); PHISCL_04793 (Kinesin-like protein); PHISCL_04814 (Kinesin family); PHISCL_04206 (Kinetochore protein NUF2); PHISCL_04096 (Uncharacterized protein); PHISCL_03365 (Microtubule associated protein); PHISCL_04392 (Kinesin-like protein); PHISCL_04151 (Autophagy-related protein); PHISCL_06147 (Kinesin family); PHISCL_03009 (Calmodulin-binding protein Sha1); PHISCL_02193 (Kinesin-like protein); PHISCL_04740 (Uncharacterized protein); PHISCL_03905 (Kinesin-like protein); PHISCL_02027 (Kinetochore protein spc25); PHISCL_00472 (STYKc) -> Microtubule motor activity, and Ndc80 complex
PHISCL_11191 (Microtubule associated protein); PHISCL_10994 (Kinesin family); PHISCL_10783 (Kinesin family); PHISCL_09725 (Kinesin family); PHISCL_09228 (Kinesin family); PHISCL_07498 (Kinesin-like protein); PHISCL_11228 (Uncharacterized protein); PHISCL_04793 (Kinesin-like protein); PHISCL_04814 (Kinesin family); PHISCL_03365 (Microtubule associated protein); PHISCL_04392 (Kinesin-like protein); PHISCL_06147 (Kinesin family); PHISCL_03009 (Calmodulin-binding protein Sha1); PHISCL_02193 (Kinesin-like protein); PHISCL_03905 (Kinesin-like protein); PHISCL_00472 (STYKc) -> Microtubule motor activity, and Microtubule bundle formation
PHISCL_11191 (Microtubule associated protein); PHISCL_10783 (Kinesin family); PHISCL_09725 (Kinesin family); PHISCL_09228 (Kinesin family); PHISCL_07498 (Kinesin-like protein); PHISCL_04814 (Kinesin family); PHISCL_03365 (Microtubule associated protein); PHISCL_04392 (Kinesin-like protein); PHISCL_03009 (Calmodulin-binding protein Sha1); PHISCL_02193 (Kinesin-like protein); PHISCL_03905 (Kinesin-like protein) -> Kinesin motor, catalytic domain. ATPase., and Microtubule bundle formation
PHISCL_09725 (Kinesin family); PHISCL_09228 (Kinesin family); PHISCL_04814 (Kinesin family); PHISCL_03365 (Microtubule associated protein); PHISCL_02193 (Kinesin-like protein); PHISCL_03905 (Kinesin-like protein) -> Kinesin motor, catalytic domain. ATPase.
PHISCL_11191 (Microtubule associated protein); PHISCL_10783 (Kinesin family); PHISCL_07498 (Kinesin-like protein); PHISCL_04392 (Kinesin-like protein); PHISCL_03009 (Calmodulin-binding protein Sha1) -> Mitotic spindle formation (spindle phase one), and Cortical microtubule
PHISCL_09964 (Kinetochore protein SPC24); PHISCL_04206 (Kinetochore protein NUF2); PHISCL_04096 (Uncharacterized protein); PHISCL_04740 (Uncharacterized protein); PHISCL_02027 (Kinetochore protein spc25) -> Ndc80 complex, and Protein localization to kinetochore
PHISCL_10099 (Opy2 domain-containing protein); PHISCL_09666 (Uncharacterized protein); PHISCL_07615 (CLASP_N domain-containing protein); PHISCL_08029 (Kinesin family); PHISCL_04742 (EB1-like motif protein); PHISCL_07635 (Uncharacterized protein); PHISCL_09686 (Noc1p protein); PHISCL_07614 (TOG domain-containing protein); PHISCL_01037 (Uncharacterized protein); PHISCL_00997 (Anucleate primary sterigmata); PHISCL_03580 (PH domain-containing protein) -> Mixed, incl. Nuclear migration along microtubule, and CLASP N terminal
PHISCL_09666 (Uncharacterized protein); PHISCL_04742 (EB1-like motif protein); PHISCL_07635 (Uncharacterized protein); PHISCL_09686 (Noc1p protein); PHISCL_01037 (Uncharacterized protein); PHISCL_03580 (PH domain-containing protein) -> Nuclear migration along microtubule, and Telomere-length maintenance and DNA damage repair
PHISCL_10151 (Uncharacterized protein); PHISCL_05417 (Uncharacterized protein); PHISCL_03837 (Uncharacterized protein); PHISCL_08722 (Rho GTPase activator); PHISCL_00822 (Elongation factor 2 kinase); PHISCL_03727 (Uncharacterized protein) -> Mixed, incl. TRP channels, and Glycoside hydrolase family 11/12
PHISCL_08634 (GPI anchored protein); PHISCL_06876 (Lysine decarboxylase-like protein); PHISCL_04286 (Short chain dehydrogenase); PHISCL_03401 (VPS37 C-terminal domain-containing protein); PHISCL_00293 (Malic acid) -> Mixed, incl. Hormone biosynthetic process, and ESCRT assembly domain
PHISCL_07691 (Serine threonine protein kinase); PHISCL_07833 (Septin-type G domain-containing protein); PHISCL_01056 (Cell division control protein); PHISCL_02658 (Septin-type G domain-containing protein); PHISCL_02024 (AIG1 family) -> Septin
PHISCL_10375 (Pogo transposable element); PHISCL_10305 (Pogo transposable element); PHISCL_10264 (HTH CENPB-type domain-containing protein); PHISCL_10235 (Pogo transposable element); PHISCL_10039 (Pogo transposable element); PHISCL_09995 (Pogo transposable element); PHISCL_08526 (Pogo transposable element); PHISCL_05731 (Transporter); PHISCL_05515 (GPR FUN34 family protein); PHISCL_05702 (Bromodomain protein); PHISCL_10242 (DDE-1 domain-containing protein); PHISCL_10192 (DDE-1 domain-containing protein); PHISCL_09740 (Pogo transposable element); PHISCL_03808 (Transporter); PHISCL_04159 (GPR1/FUN34/yaaH family); PHISCL_05050 (Pogo transposable element); PHISCL_02928 (GPR FUN34 family protein); PHISCL_08832 (Uncharacterized protein); PHISCL_08589 (Dimer_Tnp_hAT domain-containing protein); PHISCL_02929 (GPR FUN34 family protein); PHISCL_02100 (Uncharacterized protein); PHISCL_01716 (Pogo transposable element); PHISCL_03128 (GPR1/FUN34/yaaH family); PHISCL_03035 (Transporter); PHISCL_00436 (Transporter); PHISCL_00866 (Transporter) -> Monocarboxylic acid transport, and DDE superfamily endonuclease domain
PHISCL_10375 (Pogo transposable element); PHISCL_10305 (Pogo transposable element); PHISCL_10264 (HTH CENPB-type domain-containing protein); PHISCL_10235 (Pogo transposable element); PHISCL_10039 (Pogo transposable element); PHISCL_09995 (Pogo transposable element); PHISCL_08526 (Pogo transposable element); PHISCL_10242 (DDE-1 domain-containing protein); PHISCL_10192 (DDE-1 domain-containing protein); PHISCL_09740 (Pogo transposable element); PHISCL_05050 (Pogo transposable element); PHISCL_01716 (Pogo transposable element) -> DDE superfamily endonuclease domain, and Tc5 transposase DNA-binding domain
